A KEGG organism pathway
Organism: Mycobacterium kiyosense (Prokaryotes > Bacteria > Actinomycetota > Mycobacterium)
The steps and any description are KEGG's general ones. This genome's genes are matched to them by orthology.
Only part of this genome's gene assignments is listed here.

Reactions:
- Long-chain acyl-CoA + Primary alcohol => Wax ester. Long-chain acyl-CoA + Long-chain alcohol <=> CoA + Wax ester (R13459, EC 2.3.1.75). Catalysed by wax synthase / diacylglycerol O-acyltransferase: IWGMT90018_04830, IWGMT90018_08860, IWGMT90018_11860, tgs3 (IWGMT90018_13570), IWGMT90018_14700, IWGMT90018_19990, IWGMT90018_23490, IWGMT90018_30710, IWGMT90018_30960, IWGMT90018_31620, IWGMT90018_35460, IWGMT90018_35520, IWGMT90018_40100, IWGMT90018_46470, IWGMT90018_54830, IWGMT90018_55750, IWGMT90018_60340.

This pathway is Cutin, suberine and wax biosynthesis - Mycobacterium kiyosense.
KEGG pathway mky00073
Class: Metabolism > Lipid metabolism
